A KEGG organism pathway
Organism: Nocardioides marmotae (Prokaryotes > Bacteria > Actinomycetota > Nocardioides)
Projected from a reference pathway through KEGG orthologs, so not all of it need apply to this organism.
Only part of this genome's gene assignments is listed here.

## Reactions
Dolichyl phosphate D-mannose + [Protein]-L-serine => (Man)1 (Ser/Thr)1. Dolichyl phosphate D-mannose + [Protein]-L-serine <=> Dolichyl phosphate + G13027 (R07620, EC 2.4.1.109). Catalysed by dolichyl-phosphate-mannose-protein mannosyltransferase: HPC71_14680.

The pathway described above: Mannose type O-glycan biosynthesis - Nocardioides marmotae
KEGG pathway nmar00515
Class: Metabolism > Glycan biosynthesis and metabolism
